Ectoine biosynthesis in Actinomadura macrotermitis

Class: Amine and polyamine biosynthesis. Proteins placed by automatic annotation (unreviewed entries).

Sub-pathway: L-ectoine from L-aspartate 4-semialdehyde
Step 1 of 3: diaminobutyrate--2-oxoglutarate transaminase (EC 2.6.1.76). Genes: ectB (ACRB68_02320, A0A7K0BM02)
  L-2,4-diaminobutanoate + 2-oxoglutarate = L-aspartate 4-semialdehyde + L-glutamate [RHEA:11160]
Step 2 of 3: diaminobutyrate acetyltransferase (EC 2.3.1.178). Genes: ectA (ACRB68_02310, A0A7K0BMV2)
  L-2,4-diaminobutanoate + acetyl-CoA = (2S)-4-acetamido-2-aminobutanoate + CoA + H(+) [RHEA:16901]
Step 3 of 3: ectoine synthase (EC 4.2.1.108). Genes: ectC (ACRB68_02330, A0A7K0BNB0)
  (2S)-4-acetamido-2-aminobutanoate = L-ectoine + H2O [RHEA:17281]
